Organism: Sinanaerobacter chloroacetimidivorans. Proteins placed by automatic annotation (unreviewed entries).

Sub-pathway: (S)-malate from fumarate
Step 1 of 1: fumarate hydratase (EC 4.2.1.2). Genes: fumC (KCX82_05425, A0A8J7W183), fumC (KCX82_21295, A0A8J7W7D6)
  (S)-malate = fumarate + H2O [RHEA:12460]

Sub-pathway: isocitrate from oxaloacetate
Step 1 of 2: citrate synthase (unknown stereospecificity) (EC 2.3.3.16); citrate (Si)-synthase (EC 2.3.3.1). Genes: KCX82_14365 (A0A8J7W4K0)
  oxaloacetate + acetyl-CoA + H2O = citrate + CoA + H(+) [RHEA:16845]

Not placed at a step:
Other members. Genes: KCX82_07025 (A0A8J7VYS9), KCX82_13145 (A0A8J7W417)

Pathway: tricarboxylic acid cycle (carbohydrate metabolism) in Sinanaerobacter chloroacetimidivorans.
